# TNFSF13B
Organism: Pan troglodytes

Receptors in cell-cell communication lists:
- TNFRSF13B: listed by ConnectomeDB2025; inferred from the human pair; PMID 10801128, 10956646
- TNFRSF13C: listed by ConnectomeDB2025; inferred from the human pair; PMID 11509692, 12721620
- TNFRSF17: listed by ConnectomeDB2025; inferred from the human pair; PMID 10801128, 10908663, 10973284